2-oxoglutarate decarboxylation to succinyl-CoA

Organism: Dokdonia sp. MED134
Source: GCF_000152925Cyc (gene list; steps from MetaCyc) (computationally predicted pathway/genome database)

Steps:
1. 2-oxoglutarate + a [2-oxoglutarate dehydrogenase E2 protein] N6-lipoyl-L-lysine + H+ => a [2-oxoglutarate dehydrogenase E2 protein] N6-S-succinyldihydrolipoyl-L-lysine + CO2 (EC 1.2.4.2; 2OXOGLUTDECARB-RXN)
   follows step 3
2. coenzyme A + a [2-oxoglutarate dehydrogenase E2 protein] N6-S-succinyldihydrolipoyl-L-lysine => succinyl-CoA + a [2-oxoglutarate dehydrogenase E2 protein] N6-dihydrolipoyl-L-lysine (EC 2.3.1.61; RXN0-1147)
3. a [2-oxoglutarate dehydrogenase E2 protein] N6-dihydrolipoyl-L-lysine + NAD+ => a [2-oxoglutarate dehydrogenase E2 protein] N6-lipoyl-L-lysine + NADH + H+ (EC 1.8.1.4; RXN-7716)

Genes (4): MED134_RS07630, MED134_RS04490, MED134_RS14090, MED134_RS07635

Identifier: PWY-5084
Synonyms: 2-oxoglutarate decarboxylation to succinyl-CoA,2-oxoglutarate dehydrogenase complex,2-ketoglutarate dehydrogenase complex,2-oxoglutarate dehydrogenase system,2-ketoglutarate dehydrogenase system; α-ketoglutarate dehydrogenase system
Pathway class: Respiration
Expected taxonomic range: Eukaryota; Bacteria; Archaea
Key reactions: 2-oxoglutarate decarboxylase
References: PMID 9655933, 12795594, 12411477, 11752427

Summary (from the reference record of this pathway):
General Background

2-oxo acid dehydrogenase complexes convert 2-oxo acids to the corresponding acyl-CoA derivatives and produce NADH and CO2 in an irreversible reaction. Five members of this family are known at present, including the pyruvate dehydrogenase complex (PDHC), the 2-oxoglutarate dehydrogenase complex (OGDHC - this pathway), the branched-chain α-keto acid dehydrogenase complex (BCDHC), the glycine cleavage complex (GDHC), and the acetoin dehydrogenase complex (ADHC). They all function at strategic points in (usually aerobic) catabolic pathways and are subject to stringent control [PMID 9655933].

With the exception of GDHC, the 2-oxo acid dehydrogenase complexes share a common structure. They consist of three main components, namely a 2-oxo acid dehydrogenase (E1), a dihydrolipoamide acyltransferase (E2), and dihydrolipoamide dehydrogenase (E3). In Gram-positive bacteria and mitochondria, the E1 component is a heterodimer composed of two subunits, while in Gram-negative bacteria it is made of a single type of subunit.

In all cases described so far, many copies of each subunit assemble to form the full complex. For example, the Escherichia coli K-12 pyruvate dehydrogenase comprises 24, 24, and 12 units of the E1, E2, and E3 components, respectively. The core of the complex is made of either 24 (Gram-negative bacteria) or 60 (mitochondria) E2 units, which contain the lipoyl active site in the form of lipoyllysine, as well as binding sites for the other two subunits. E1, which contains a thiamine diphosphate cofactor, catalyzes the binding of the 2-oxo acid to the lipoyl group of E2, which then transfers an acyl group (the nature of the acyl group depends on the particular enzyme) to coenzyme A, forming an acyl-CoA. During this transfer, the lipoyl group is reduced to dihydrolipoyl. E3 then transfers the protons to NAD, forming NADH and restoring the dihydrolipoyllysine group back to lipoyllysine.

Cryoelectron microscopy of PDHC from Geobacillus stearothermophilus [PMID 12411477] and ox kidney [PMID 11752427] has revealed that the E2 inner core is surrounded by an outer shell of E1 and E3 components, with the lipoyl domains confined to the annular space between them where they must make successive journeys between the three types of active sites (E1-E3), which are physically far apart [PMID 12795594].

About This Pathway

The pathway illustrated here presents the reactions catalyzed by the 2-oxoglutarate dehydrogenase complex, a key enzyme of the TCA cycle I (prokaryotic). These reactions can be summarized by the general reaction

2-oxoglutarate + coenzyme A + NAD+ → succinyl-CoA + CO2 + NADH

which is the form commonly found in the TCA cycle.
